L-methionine biosynthesis via de novo pathway in Apostichopus japonicus

Class: Amino-acid biosynthesis. Proteins placed by automatic annotation (unreviewed entries).

Sub-pathway: L-methionine from L-homocysteine (MetH route)
Step 1 of 1: methionine synthase (EC 2.1.1.13). Genes: BSL78_06019 (A0A2G8L9Y7)
  (6S)-5-methyl-5,6,7,8-tetrahydrofolate + L-homocysteine = (6S)-5,6,7,8-tetrahydrofolate + L-methionine [RHEA:11172]

Not placed at a step:
Other members. Genes: BHMT1 (A0A060GI68), BSL78_30228 (A0A2G8JB50), BSL78_17402 (A0A2G8KCL9), BSL78_07262 (A0A2G8L6E3), BSL78_05587 (A0A2G8LB76), BSL78_05586 (A0A2G8LBA3), BSL78_05356 (A0A2G8LBU7), BSL78_05357 (A0A2G8LBX2), BSL78_04957 (A0A2G8LCX2), BSL78_04969 (A0A2G8LCZ3), BSL78_04968 (A0A2G8LD01), BSL78_01815 (A0A2G8LLW8)
